EMBL GEMs Sulfitobacter pontiacus DSM 10014: Oxidative Phosphorylation
Organism: Sulfitobacter pontiacus DSM 10014
15 reactions and 22 genes.
The model file names no subsystems; reactions are grouped by the subsystem or pathway that their identifiers have in BiGG, VMH, KEGG or MetaCyc, so a group may be only a fragment of its pathway.

1. Cytochrome oxidase bd (ubiquinol-8: 2 protons) (periplasm) (CYTBDpp)
   2 H+ [cytosol] + 0.5 O2 [cytosol] + Ubiquinol-8 [cytosol] → H2O [cytosol] + Ubiquinone-8 [cytosol] + 2 H+ [periplasm]
   Genes: cydB and AB1495_RS03120

2. Formate dehydrogenase (quinone-8: 2 protons) (FDH2), EC 1.2.2.1
   Formate [cytosol] + 3 H+ [cytosol] + Ubiquinone-8 [cytosol] → CO2 [cytosol] + Ubiquinol-8 [cytosol] + 2 H+ [extracellular space]
   Genes: AB1495_RS04705

3. Glycerol-3-phosphate dehydrogenase (ubiquinone-8) (G3PD5)
   Glycerol 3-phosphate + Ubiquinone-8 → Dihydroxyacetone phosphate + Ubiquinol-8  (cytosol)
   Genes: glpD

4. Glucose dehydrogenase (ubiquinone-8 as acceptor) (periplasm) (GLCDpp)
   Ubiquinone-8 [cytosol] + D-Glucose [periplasm] + H2O [periplasm] → Ubiquinol-8 [cytosol] + D-Gluconate [periplasm] + H+ [periplasm]
   Genes: AB1495_RS14090

5. L-Lactate dehydrogenase (ubiquinone) (L_LACD2), EC 1.1.2.3
   L-Lactate + Ubiquinone-8 → Pyruvate + Ubiquinol-8  (cytosol)
   Genes: AB1495_RS08355 or AB1495_RS09155

6. L-Lactate dehydrogenase (menaquinone) (L_LACD3), EC 1.1.2.3
   L-Lactate + Menaquinone 8 → Menaquinol 8 + Pyruvate  (cytosol)
   Genes: AB1495_RS08355 or AB1495_RS09155

7. NADPH Quinone Reductase (Ubiquinone-8) (NADPHQR2)
   H+ + NADPH + Ubiquinone-8 → NADP+ + Ubiquinol-8  (cytosol)
   Genes: AB1495_RS16550

8. NAD transhydrogenase (NADTRHD), EC 1.6.1.3
   NAD+ + NADPH → NADH + NADP+  (cytosol)
   Genes: AB1495_RS00625 and AB1495_RS00630

9. Nitrite Reductase (NADH) (NTRIR2x), EC 1.7.1.4
   5 H+ + 3 NADH + Nitrite → 2 H2O + 3 NAD+ + Ammonium  (cytosol)
   Genes: nirD and nirB

10. QRr
   H+ + NADPH + Ubiquinone → NADP+ + Ubiquinol  (cytosol)
   Genes: AB1495_RS07455

11. NAD(P) transhydrogenase (THD2), EC 1.6.1.1
   NADH [cytosol] + NADP+ [cytosol] + 2 H+ [extracellular space] → 2 H+ [cytosol] + NAD+ [cytosol] + NADPH [cytosol]
   Genes: AB1495_RS00625 and AB1495_RS00630

12. NAD(P) transhydrogenase (periplasm) (THD2pp), EC 1.6.1.1
   NADH [cytosol] + NADP+ [cytosol] + 2 H+ [periplasm] → 2 H+ [cytosol] + NAD+ [cytosol] + NADPH [cytosol]
   Genes: AB1495_RS00625 and AB1495_RS00630

13. Thioredoxin reductase (NADPH) (TRDR), EC 1.8.1.9
   H+ + NADPH + Oxidized thioredoxin → NADP+ + Reduced thioredoxin  (cytosol)
   Genes: trxB or trxA or AB1495_RS08025 or WP_037953538.1 or AB1495_RS09025 or (trxB and trxA)

14. CYO1a
   2 H+ [cytosol] + 2 Ferricytochrome c [cytosol] + Ubiquinol [cytosol] → 2 H+ [extracellular space] + 2 Ferrocytochrome c C42H53FeN8O6S2 [cytosol] + Ubiquinone [cytosol]

15. CYO1b
   0.5 O2 + 2 Ferrocytochrome c C42H53FeN8O6S2 → H2O + 2 Ferricytochrome c  (cytosol)
   Genes: AB1495_RS08675 and ctaD and coxB and AB1495_RS08670